Organism: Oryza sativa Japonica Group
Source: MapMan bin assignment (MapMan store resource 541)

Genes assigned to this bin (3):
- LOC107276144 (DEK domain-containing chromatin-associated protein 4)
- LOC4327229 (DEK domain-containing chromatin-associated protein 1)
- LOC4333378 (DEK domain-containing chromatin-associated protein 4)

MapMan bin: Chromatin organisation > chromatin structure > structure modulation > regulatory protein (DEK)
Identifier: 12.1.4.1
Parent bin: Chromatin organisation > chromatin structure > structure modulation
